# Vascular smooth muscle contraction - Antrostomus carolinensis (chuck-will's-widow)
KEGG pathway acar04270
Organism: Antrostomus carolinensis (chuck-will's-widow) (Eukaryotes > Animals > Birds > other Neoaves)
Projected from a reference pathway through KEGG orthologs, so not all of it need apply to this organism.
Only part of this genome's gene assignments is listed here.
Class: Organismal Systems > Circulatory system

The vascular smooth muscle cell (VSMC) is a highly specialized cell whose principal function is contraction. On contraction, VSMCs shorten, thereby decreasing the diameter of a blood vessel to regulate the blood flow and pressure. The principal mechanisms that regulate the contractile state of VSMCs are changes in cytosolic Ca2+ concentration ([Ca2+]c). In response to vasoconstrictor stimuli, Ca2+ is mobilized from intracellular stores and/or the extracellular space to increase [Ca2+]c in VSMCs. The increase in [Ca2+]c, in turn, activates the Ca2+-CaM-MLCK pathway and stimulates MLC20 phosphorylation, leading to myosin-actin interactions and, hence, the development of contractile force. The sensitivity of contractile myofilaments or MLC20 phosphorylation to Ca2+ can be secondarily modulated by other signaling pathways. During receptor stimulation, the contractile force is greatly enhanced by the inhibition of myosin phosphatase. Rho/Rho kinase, PKC, and arachidonic acid have been proposed to play a pivotal role in this enhancement. The signaling events that mediate relaxation include the removal of a contractile agonist (passive relaxation) and activation of cyclic nucleotide-dependent signaling pathways in the continued presence of a contractile agonist (active relaxation). Active relaxation occurs through the inhibition of both Ca2+ mobilization and myofilament Ca2+ sensitivity in VSMCs.

Interactions and regulation (reference wiring, genes placed by orthology)
- Calcium cation activates CALML4 group (CALML4, CALM2, 104519836 [CALM], 104529106 [CALM]).
- CALML4 group activates MYLK/104521279 [MYLK]/104532937 [MYLK].
- MYLK/104521279 [MYLK]/104532937 [MYLK] activates 104519893 [MYL9]/104524456 [MYL9] by phosphorylation.
- L-Noradrenaline activates ADRA1A/104530739 [ADRA1B]/104529651 [ADRA1D].
- ADRA1A/104530739 [ADRA1B]/104529651 [ADRA1D] activates 104531373 [GNAQ]/104518533 [GNA11] and GNA12/GNA13.
- 104531373 [GNAQ]/104518533 [GNA11] activates PLA2G12A group (PLA2G12A, PLA2G1B, PLA2G2E, PLA2G12B, PLA2G6, 104518895 [PLA2G], 104521959 [PLA2G], 104526237 [PLA2G], 104526238 [PLA2G], 104523616 [PLA2G4], 104523617 [PLA2G4]) and PLCB1/PLCB4/PLCB2.
- PLA2G12A group activates Arachidonate.
- PLCB1/PLCB4/PLCB2 activates D-myo-Inositol 1,4,5-trisphosphate and Diacylglycerol.
- D-myo-Inositol 1,4,5-trisphosphate activates ITPR3/104523042 [ITPR1].
- Diacylglycerol activates PRKCD group (PRKCD, PRKCQ, 104530578 [PRKCA], 104526692 [PRKCB], 104522296 [PRKCH]).
- PRKCD group activates BRAF/RAF1.
- BRAF/RAF1 activates MAP2K2/104522175 [MAP2K1] by phosphorylation.
- MAP2K2/104522175 [MAP2K1] activates MAPK1 by phosphorylation.
- MAPK1 activates CALD1 by phosphorylation.
- GNA12/GNA13 activates 104528896 [AVPR1B] and ARHGEF12/ARHGEF11.
- 104528896 [AVPR1B] activates 104531373 [GNAQ]/104518533 [GNA11].
- ARHGEF12/ARHGEF11 activates RHOA.
- RHOA activates ROCK1/ROCK2.
- ROCK1/ROCK2 inhibits PPP1CB group (PPP1CB, PPP1CC, 104523546 [PPP1R12A], 104518099 [PPP1R12B]).
- PPP1CB group inhibits 104519893 [MYL9]/104524456 [MYL9] by dephosphorylation.
- 20-HETE inhibits KCNMB2/104529098 [KCNMB1]/104532076 [KCNMB4].
- The complex of 104519893 [MYL9]/104524456 [MYL9] + MYH11/MYH9 binds 104528889 [ACTA2].
- EDN1 activates EDNRA.
- EDNRA activates 104531373 [GNAQ]/104518533 [GNA11] and GNA12/GNA13.
- Adenosine activates ADORA2A/ADORA2B.
- ADORA2A/ADORA2B activates GNAS.
- GNAS activates ADCY3 group (ADCY3, ADCY5, ADCY7, ADCY8).
- ADCY3 group activates 3',5'-Cyclic AMP.
- 3',5'-Cyclic AMP activates 104525348 [PKA].
- 104525348 [PKA] activates KCNMB2/104529098 [KCNMB1]/104532076 [KCNMB4].
- 104525348 [PKA] inhibits MYLK/104521279 [MYLK]/104532937 [MYLK] and ITPR3/104523042 [ITPR1].
- AGTR1 activates 104531373 [GNAQ]/104518533 [GNA11] and GNA12/GNA13.
- 104519747 [CALC] activates CALCRL/RAMP1/RAMP3.
- CALCRL/RAMP1/RAMP3 activates GNAS.
- 14,15-EET/11,12-EET/8,9-EET activates KCNMB2/104529098 [KCNMB1]/104532076 [KCNMB4].
- The complex of MYH11/MYH9 + 104519893 [MYL9]/104524456 [MYL9] dissociates from 104528889 [ACTA2].
- 104526929 [NPPA] activates NPR1.
- NPR1 activates 3',5'-Cyclic GMP.
- NPPC activates 104526779 [NPR2].
- Nitric oxide activates GUCY1A1 group (GUCY1A1, GUCY1B1, 104526109 [GUCY1B], 104532064 [GUCY1B]).
- GUCY1A1 group activates 3',5'-Cyclic GMP.
- IRAG1 inhibits ITPR3/104523042 [ITPR1].

Genes
- 104521279: myosin light chain kinase family member 4 [K00907; EC 2.7.11.18]
- MYLK (104524255): myosin light chain kinase, smooth muscle [K00907; EC 2.7.11.18]
- 104532937: myosin light chain kinase 3 [K00907; EC 2.7.11.18]
- PLA2G12A (104517733): group XIIA secretory phospholipase A2 [K01047; EC 3.1.1.4]
- 104518895: phospholipase A2 [K01047; EC 3.1.1.4]
- 104521959: phospholipase A2 [K01047; EC 3.1.1.4]
- PLA2G1B (104523805): phospholipase A2 [K01047; EC 3.1.1.4]
- 104526237: phospholipase A2, membrane associated [K01047; EC 3.1.1.4]
- 104526238: basic phospholipase A2 homolog [K01047; EC 3.1.1.4]
- PLA2G2E (104526240): group IIE secretory phospholipase A2 [K01047; EC 3.1.1.4]
- PLA2G12B (104531540): group XIIB secretory phospholipase A2-like protein [K01047; EC 3.1.1.4]
- CALML4 (104518104): calmodulin-like protein 4 [K02183]
- 104519836: calmodulin isoform X1 [K02183]
- 104529106: calmodulin, striated muscle [K02183]
- CALM2 (104531079): calmodulin-2 [K02183]
- 104530578: protein kinase C alpha type [K02677; EC 2.7.11.13]
- ADRA1A (104531727): alpha-1A adrenergic receptor [K04135]
- 104530739: alpha-1B adrenergic receptor [K04136]
- 104529651: LOW QUALITY PROTEIN: alpha-1D adrenergic receptor-like [K04137]
- AGTR1 (104528414): type-1 angiotensin II receptor [K04166]
- EDNRA (104530825): endothelin-1 receptor [K04197]
- 104528896: LOW QUALITY PROTEIN: vasopressin V1b receptor-like [K04227]
- ADORA2A (104522848): adenosine receptor A2a [K04266]
- ADORA2B (104519646): adenosine receptor A2b [K04267]
- 104525348: cAMP-dependent protein kinase catalytic subunit beta isoform X1 [K04345; EC 2.7.11.11]
- GNA12 (104531429): LOW QUALITY PROTEIN: guanine nucleotide-binding protein subunit alpha-12 [K04346]
- BRAF (104529892): serine/threonine-protein kinase B-raf [K04365; EC 2.7.11.1]
- RAF1 (104527077): RAF proto-oncogene serine/threonine-protein kinase isoform X1 [K04366; EC 2.7.11.1]
- 104522175: dual specificity mitogen-activated protein kinase kinase 1 [K04368; EC 2.7.12.2]
- MAP2K2 (104518296): mitogen-activated protein kinase kinase 2 [K04369; EC 2.7.12.2]
- MAPK1 (104519041): mitogen-activated protein kinase 1 [K04371; EC 2.7.11.24]
- RHOA (104525482): transforming protein RhoA isoform X1 [K04513]
- ROCK1 (104531721): LOW QUALITY PROTEIN: rho-associated protein kinase 1 [K04514; EC 2.7.11.39]
- CALCRL (104522151): calcitonin gene-related peptide type 1 receptor [K04577]
- GNAS (104523372): guanine nucleotide-binding protein G(s) subunit alpha [K04632]
- 104531373: guanine nucleotide-binding protein G(q) subunit alpha-like [K04634]
- 104518533: guanine nucleotide-binding protein subunit alpha-11 [K04635]
- GNA13 (104523460): LOW QUALITY PROTEIN: guanine nucleotide-binding protein subunit alpha-13 [K04639]
- CACNA1D (104521460): voltage-dependent calcium channel L type alpha-1D [K04851]
- 104520524: voltage-dependent calcium channel L type alpha-1S [K04857]
- 104529098: potassium large conductance calcium-activated channel subfamily M beta member 1 [K04937]
- KCNMB2 (104524257): potassium large conductance calcium-activated channel subfamily M beta member 2 [K04938]
- 104532076: potassium large conductance calcium-activated channel subfamily M beta member 4 [K04941]
- 104523042: LOW QUALITY PROTEIN: inositol 1,4,5-trisphosphate receptor type 1-like [K04958]
- ITPR3 (104532633): inositol 1,4,5-trisphosphate receptor type 3 [K04960]
- PLCB1 (104522544): phosphatidylinositol phospholipase C, beta [K05858; EC 3.1.4.11]
- PLCB4 (104527135): phosphatidylinositol phospholipase C, beta [K05858; EC 3.1.4.11]
- PLCB2 (104528159): phosphatidylinositol phospholipase C, beta [K05858; EC 3.1.4.11]
- PRKCD (104520783): protein kinase C delta type [K06068; EC 2.7.11.13]
- PPP1CB (104526024): serine/threonine-protein phosphatase PP1-beta catalytic subunit [K06269; EC 3.1.3.16]
- PPP1CC (104529757): serine/threonine-protein phosphatase PP1-gamma catalytic subunit [K06269; EC 3.1.3.16]
- 104523546: protein phosphatase 1 regulatory subunit 12A [K06270]
- ARHGEF12 (104526724): rho guanine nucleotide exchange factor 12 [K07532]
- ADCY3 (104522049): adenylate cyclase 3 [K08043; EC 4.6.1.1]
- ADCY5 (104526233): adenylate cyclase 5 [K08045; EC 4.6.1.1]
- ADCY7 (104532959): adenylate cyclase 7 [K08047; EC 4.6.1.1]
- ADCY8 (104528708): adenylate cyclase 8 [K08048; EC 4.6.1.1]
- RAMP1 (104524803): receptor activity-modifying protein 1 [K08447]
- RAMP3 (104525984): receptor activity-modifying protein 3 [K08449]
- MYH11 (104521118): myosin-11 isoform X1 [K10352]
- MYH9 (104532893): myosin-9 isoform X1 [K10352]
- 104528889: actin, aortic smooth muscle isoform X1 [K12313]
- GUCY1A1 (104532255): guanylate cyclase soluble subunit alpha [K12318; EC 4.6.1.2]
- 104526109: guanylate cyclase soluble subunit beta [K12319; EC 4.6.1.2]
- GUCY1B1 (104531864): guanylate cyclase soluble subunit beta [K12319; EC 4.6.1.2]
- 104532064: guanylate cyclase soluble subunit beta [K12319; EC 4.6.1.2]
- NPR1 (104526821): atrial natriuretic peptide receptor 1 [K12323; EC 4.6.1.2]
- 104526779: atrial natriuretic peptide receptor 2 [K12324; EC 4.6.1.2]
- CALD1 (104522239): caldesmon [K12327]
- 104518099: protein phosphatase 1 regulatory subunit 12B [K12329]
- ARHGEF11 (104529074): Rho guanine nucleotide exchange factor 11 [K12331]
- 104519747: calcitonin [K12332]
- 104526929: natriuretic peptide A [K12334]
- NPPC (104518150): natriuretic peptide C [K12336]
- IRAG1 (104530003): inositol 1,4,5-triphosphate receptor-associated 1 [K12337]
- 104519893: myosin regulatory light polypeptide 9 isoform X2 [K12755]
- 104524456: myosin regulatory light polypeptide 9 isoform X1 [K12755]
- 104523616: cytosolic phospholipase A2 epsilon [K16342; EC 3.1.1.4]
- 104523617: cytosolic phospholipase A2 epsilon-like [K16342; EC 3.1.1.4]
- PLA2G6 (104524957): calcium-independent phospholipase A2 [K16343; EC 3.1.1.4]
- EDN1 (104533021): endothelin-1 [K16366]
- ROCK2 (104529708): rho-associated protein kinase 2 [K17388; EC 2.7.11.39]
- 104522296: LOW QUALITY PROTEIN: protein kinase C eta type-like [K18051; EC 2.7.11.13]
- PRKCQ (104518678): novel protein kinase C theta type [K18052; EC 2.7.11.13]
- 104526692: LOW QUALITY PROTEIN: protein kinase C beta type [K19662; EC 2.7.11.13]
